AGORA2 Schwartzia succinivorans DSM 10502: Nucleotide salvage pathway
Organism: Schwartzia succinivorans DSM 10502
3 reactions and 3 genes.

- Guanine + 5-Phospho-alpha-D-ribose 1-diphosphate → GMP + Diphosphate in the cytosol. Guanine Phosphoribosyltransferase (EC 2.4.2.22, 2.4.2.7, 2.4.2.8), encoded by BUA83_RS05535. Rhea 25427; KEGG R01229; MetaNetX MNXR100409.
- Hypoxanthine + 5-Phospho-alpha-D-ribose 1-diphosphate → IMP + Diphosphate in the cytosol. Hypoxanthine Phosphoribosyltransferase (Hypoxanthine) (EC 2.4.2.8), encoded by BUA83_RS05535. Rhea 17976; KEGG R01132; MetaNetX MNXR100752.
- 5-Phospho-alpha-D-ribose 1-diphosphate + uracil → Diphosphate + UMP in the cytosol. uracil phosphoribosyltransferase (EC 2.4.2.9), encoded by BUA83_RS03825 and (BUA83_RS03825 or BUA83_RS00245). KEGG R00966; MetaNetX MNXR105142.

Genes: BUA83_RS05535, BUA83_RS03825, BUA83_RS00245